L-histidine biosynthesis in Candidatus Galacturonatibacter soehngenii

Class: Amino-acid biosynthesis. Proteins placed by automatic annotation (unreviewed entries).

Sub-pathway: L-histidine from 5-phospho-alpha-D-ribose 1-diphosphate
Step 1 of 9: ATP phosphoribosyltransferase (EC 2.4.2.17). Genes: hisG (F7O84_03955, A0A7V7QN60)
  1-(5-phospho-beta-D-ribosyl)-ATP + diphosphate = 5-phospho-alpha-D-ribose 1-diphosphate + ATP [RHEA:18473]
Step 3 of 9: phosphoribosyl-AMP cyclohydrolase (EC 3.5.4.19); phosphoribosyl-ATP diphosphatase (EC 3.6.1.31). Genes: hisI (F7O84_03970, A0A7V7UH21)
  1-(5-phospho-beta-D-ribosyl)-5'-AMP + H2O = 1-(5-phospho-beta-D-ribosyl)-5-[(5-phospho-beta-D-ribosylamino)methylideneamino]imidazole-4-carboxamide [RHEA:20049]
  1-(5-phospho-beta-D-ribosyl)-ATP + H2O = 1-(5-phospho-beta-D-ribosyl)-5'-AMP + diphosphate + H(+) [RHEA:22828]
Step 5 of 9: imidazole glycerol-phosphate synthase (EC 4.3.2.10). Genes: hisF (F7O84_07345, A0A7V7UDB4)
  5-[(5-phospho-1-deoxy-D-ribulos-1-ylimino)methylamino]-1-(5-phospho-beta-D-ribosyl)imidazole-4-carboxamide + L-glutamine = D-erythro-1-(imidazol-4-yl)glycerol 3-phosphate + 5-amino-1-(5-phospho-beta-D-ribosyl)imidazole-4-carboxamide + L-glutamate + H(+) [RHEA:24793]
Step 5 of 9: imidazole glycerol-phosphate synthase (EC 4.3.2.10); glutaminase (EC 3.5.1.2). Genes: hisH (F7O84_07350, A0A7V7UD81)
  5-[(5-phospho-1-deoxy-D-ribulos-1-ylimino)methylamino]-1-(5-phospho-beta-D-ribosyl)imidazole-4-carboxamide + L-glutamine = D-erythro-1-(imidazol-4-yl)glycerol 3-phosphate + 5-amino-1-(5-phospho-beta-D-ribosyl)imidazole-4-carboxamide + L-glutamate + H(+) [RHEA:24793]
  L-glutamine + H2O = L-glutamate + NH4(+) [RHEA:15889]
Step 6 of 9: imidazoleglycerol-phosphate dehydratase (EC 4.2.1.19). Genes: hisB (F7O84_03965, A0A7V7QLV1)
  D-erythro-1-(imidazol-4-yl)glycerol 3-phosphate = 3-(imidazol-4-yl)-2-oxopropyl phosphate + H2O [RHEA:11040]
Step 7 of 9: histidinol-phosphate transaminase (EC 2.6.1.9). Genes: hisC (F7O84_11175, A0A7V7QK52)
  L-histidinol phosphate + 2-oxoglutarate = 3-(imidazol-4-yl)-2-oxopropyl phosphate + L-glutamate [RHEA:23744]
Step 8 of 9: histidinol-phosphatase (EC 3.1.3.15). Genes: F7O84_02695 (A0A7V7QMA6)
  L-histidinol phosphate + H2O = L-histidinol + phosphate [RHEA:14465]
Step 9 of 9: histidinol dehydrogenase (EC 1.1.1.23). Genes: hisD (F7O84_03960, A0A7V7QLX7)
  L-histidinol + 2 NAD(+) + H2O = L-histidine + 2 NADH + 3 H(+) [RHEA:20641]

Not placed at a step:
Other members. Genes: hisZ (F7O84_03950, A0A7V7QLV5)
